Organism: Gossypium hirsutum
Source: MapMan bin assignment (PLAZA 5.0)

Genes assigned to this bin (4):
Gohir.A01G154800, Gohir.A04G140000, Gohir.D01G147000, Gohir.D04G183200

MapMan bin: Cell wall organisation > cutin and suberin > export > cuticular lipid transfer accessory factor (LTPG)
Identifier: 21.9.4.4
Parent bin: Cell wall organisation > cutin and suberin > export
